Organism: Erythrobacter sanguineus. Proteins placed by automatic annotation (unreviewed entries).

Sub-pathway: FMN from riboflavin (ATP route)
Step 1 of 1: riboflavin kinase (EC 2.7.1.26); FAD synthase (EC 2.7.7.2). Genes: SAMN02745193_02850 (A0A1M7T3K2)
  riboflavin + ATP = FMN + ADP + H(+) [RHEA:14357]
  FMN + ATP + H(+) = FAD + diphosphate [RHEA:17237]

Pathway: FMN biosynthesis (cofactor biosynthesis) in Erythrobacter sanguineus.
